Regulon: Tp1g04970 targets
Species: Thellungiella parvula
Database: PlantRegMap
Method: promoter scan with the factor's binding motif, no further support

Genes with the motif in their promoter (256):
Tp1g00360, Tp1g01080, Tp1g01300, Tp1g01410, Tp1g01440, Tp1g02270, Tp1g02550, Tp1g02770, Tp1g04130, Tp1g05530, Tp1g07060, Tp1g08200, Tp1g08660, Tp1g12980, Tp1g13630, Tp1g14250, Tp1g14740, Tp1g15400, Tp1g15750, Tp1g16060, Tp1g17490, Tp1g18130, Tp1g18220, Tp1g18700, Tp1g19110,
Tp1g19530, Tp1g23430, Tp1g24780, Tp1g26120, Tp1g26320, Tp1g27040, Tp1g28140, Tp1g28160, Tp1g28350, Tp1g28360, Tp1g28610, Tp1g28650, Tp1g30310, Tp1g34440, Tp1g35480, Tp1g36750, Tp1g36880, Tp1g37060, Tp1g37160, Tp1g37550, Tp1g38210, Tp1g41610, Tp1g41820, Tp2g00330, Tp2g01430,
Tp2g04560, Tp2g05690, Tp2g11680, Tp2g12130, Tp2g12480, Tp2g12930, Tp2g13200, Tp2g16020, Tp2g21350, Tp2g21690, Tp2g21840, Tp2g21870, Tp2g22240, Tp2g22360, Tp2g22450, Tp2g23770, Tp2g25280, Tp2g27360, Tp2g28030, Tp2g28770, Tp2g30670, Tp2g30700, Tp3g00130, Tp3g00560, Tp3g00820,
Tp3g00830, Tp3g00900, Tp3g01740, Tp3g05000, Tp3g05280, Tp3g06310, Tp3g07740, Tp3g09380, Tp3g09500, Tp3g09510, Tp3g09700, Tp3g12060, Tp3g13310, Tp3g15940, Tp3g16010, Tp3g16020, Tp3g16050, Tp3g17100, Tp3g17450, Tp3g17670, Tp3g17680, Tp3g19990, Tp3g22010, Tp3g23400, Tp3g28110,
Tp3g28600, Tp3g29330, Tp3g30670, Tp3g30680, Tp3g31380, Tp3g31480, Tp3g33200, Tp3g33410, Tp3g33700, Tp3g33710, Tp3g34170, Tp4g00880, Tp4g01390, Tp4g01950, Tp4g02120, Tp4g04010, Tp4g04970, Tp4g05740, Tp4g06310, Tp4g11290, Tp4g12760, Tp4g14000, Tp4g14550, Tp4g18490, Tp4g22340,
Tp4g22380, Tp4g23300, Tp4g24410, Tp4g25360, Tp4g28160, Tp4g28360, Tp4g28960, Tp4g29370, Tp4g29840, Tp4g30020, Tp5g00150, Tp5g00280, Tp5g00290, Tp5g00500, Tp5g00680, Tp5g01180, Tp5g01210, Tp5g01630, Tp5g01870, Tp5g01880, Tp5g02720, Tp5g02780, Tp5g02810, Tp5g03020, Tp5g04090,
Tp5g04430, Tp5g04780, Tp5g06770, Tp5g07740, Tp5g10140, Tp5g13050, Tp5g14050, Tp5g16180, Tp5g16230, Tp5g20210, Tp5g21050, Tp5g21800, Tp5g22470, Tp5g22970, Tp5g23560, Tp5g24210, Tp5g26530, Tp5g26870, Tp5g28970, Tp5g29170, Tp5g30430, Tp5g32260, Tp5g32720, Tp5g32840, Tp5g32920,
Tp5g33930, Tp5g34100, Tp5g34240, Tp5g35230, Tp5g35310, Tp5g35560, Tp5g35610, Tp6g01160, Tp6g01500, Tp6g02100, Tp6g02850, Tp6g02980, Tp6g03130, Tp6g03630, Tp6g04440, Tp6g05090, Tp6g05410, Tp6g07410, Tp6g07430, Tp6g09760, Tp6g11240, Tp6g13590, Tp6g18820, Tp6g21520, Tp6g21800,
Tp6g21950, Tp6g24200, Tp6g24590, Tp6g25300, Tp6g25590, Tp6g25660, Tp6g27090, Tp6g28120, Tp6g29800, Tp6g30420, Tp6g31350, Tp6g32590, Tp6g32750, Tp6g33680, Tp6g35020, Tp6g35120, Tp6g35540, Tp6g35640, Tp6g35990, Tp6g36900, Tp6g36910, Tp6g37940, Tp6g38260, Tp6g38580, Tp6g38800,
Tp6g38960, Tp7g01380, Tp7g03970, Tp7g04360, Tp7g05720, Tp7g06870, Tp7g10880, Tp7g11570, Tp7g11890, Tp7g12370, Tp7g13140, Tp7g14330, Tp7g14840, Tp7g15460, Tp7g16700, Tp7g17110, Tp7g17620, Tp7g17740, Tp7g18010, Tp7g19170, Tp7g23570, Tp7g24970, Tp7g25850, Tp7g26420, Tp7g28690,
Tp7g29810, Tp7g31900, Tp7g31960, Tp7g32660, Tp7g35280, Tp7g35990
